Organism: Schrenkiella parvula
Source: MapMan bin assignment (PLAZA 5.0)

Genes assigned to this bin (1):
- Sp2g28080

MapMan bin: Solute transport > carrier-mediated transport > DMT superfamily > NST-TPT group > nucleotide sugar transporter (ROCK)
Identifier: 24.2.1.1.9
Parent bin: Solute transport > carrier-mediated transport > DMT superfamily > NST-TPT group
